Organism: Dioscorea dumetorum
Source: MapMan bin assignment (PLAZA 5.0)

Carotenes (14):
DDU550G0354, DDU314G0216, DDU441G0049, DDU693G0455, DDU360G0006, DDU002G0361, DDU049G0112, DDU693G0736, DDU271G0002, DDU274G0647, DDU689G0416, DDU739G0429, DDU739G0439, DDU915G0006

Xanthophylls (13):
DDU049G0251, DDU547G0002, DDU407G0011, DDU689G0237, DDU599G0033, DDU599G0034, DDU272G0576, DDU544G0016, DDU469G0022, DDU512G0238, DDU547G0012, DDU319G0012, DDU468G0004

Apocarotenoids (4):
DDU801G0214 DDU613G0078 DDU244G0020 DDU314G0195

MapMan bin: Secondary metabolism > terpenoids > carotenoid biosynthesis
Identifier: 9.1.6
Parent bin: Secondary metabolism > terpenoids
Child terms with annotated genes: Secondary metabolism > terpenoids > carotenoid biosynthesis > carotenes (14); Secondary metabolism > terpenoids > carotenoid biosynthesis > xanthophylls (13); Secondary metabolism > terpenoids > carotenoid biosynthesis > apocarotenoids (4)
